Organism: Homo sapiens
Evidence: text mining, prediction, high-throughput screens or automatic expansion of pathway diagrams; not curated as such by hand

Text-mined or predicted regulation:
- Transcription factors without a cited paper, each regulates transcription of [this gene product]: BATF, BCL11A, EBF1, EP300, IRF4, MEF2A, MEF2C, NFKB1, PAX5, PBX3, POU2F2, RAD21, SP1, SPI1, SRF, STAT3, TBP, TCF12, YY1 [ENCODE-distal]; CEBPA, CTCF, E2F1, FOS, FOXA1, GATA2, MITF, SOX2, STAT1, TFAP2C [PAZAR, DoRothEA confidence D]; GATA3 [ARACNe-GTEx, PAZAR, DoRothEA confidence D]; GRHL2 [ARACNe-GTEx, ReMap, DoRothEA confidence C]; NFIC, NR1H2, PPARG, SPIB [ReMap, DoRothEA confidence D]

Target: SCEL
Identifier: O95171
Protein name: Sciellin